Phospholipid metabolism in Mycoplasmopsis pullorum

Class: Lipid metabolism. Proteins placed by automatic annotation (unreviewed entries).

Member: acyl phosphate:glycerol-3-phosphate acyltransferase (EC 2.3.1.275). Genes: plsY (BLA55_00870, A0A1L4FRK2)
  an acyl phosphate + sn-glycerol 3-phosphate = a 1-acyl-sn-glycero-3-phosphate + phosphate [RHEA:34075]
Member: phosphate acyltransferase (EC 2.3.1.274). Genes: plsX (BLA55_02660, A0A1L4FSF4)
  a fatty acyl-[ACP] + phosphate = an acyl phosphate + holo-[ACP] [RHEA:42292]
